Organism: Spirodela polyrhiza
Source: MapMan bin assignment (MapMan store resource 545)

Genes assigned to this bin (1):
- spipo8g0062400

MapMan bin: Nutrient uptake > nitrogen assimilation > nitrate uptake system > transcriptional repressor (NIGT)
Identifier: 25.1.2.3
Parent bin: Nutrient uptake > nitrogen assimilation > nitrate uptake system
